MapMan bin: RNA biosynthesis > RNA polymerase II-dependent transcription > transcription co-activation > MEDIATOR complex > other components
Species: Actinidia chinensis
Database: MapMan bin assignment (PLAZA 5.0)
Identifier: 15.3.4.4.5
Parent bin: RNA biosynthesis > RNA polymerase II-dependent transcription > transcription co-activation > MEDIATOR complex
Child terms with annotated genes: RNA biosynthesis > RNA polymerase II-dependent transcription > transcription co-activation > MEDIATOR complex > other components > component MED25 (1); RNA biosynthesis > RNA polymerase II-dependent transcription > transcription co-activation > MEDIATOR complex > other components > component MED26 (2); RNA biosynthesis > RNA polymerase II-dependent transcription > transcription co-activation > MEDIATOR complex > other components > component MED34 (1)

RNA biosynthesis > RNA polymerase II-dependent transcription > transcription co-activation > MEDIATOR complex > other components > component MED25 (1):
- Actinidia14860

RNA biosynthesis > RNA polymerase II-dependent transcription > transcription co-activation > MEDIATOR complex > other components > component MED26 (2):
Actinidia05482, Actinidia38179

RNA biosynthesis > RNA polymerase II-dependent transcription > transcription co-activation > MEDIATOR complex > other components > component MED34 (1):
- Actinidia03316
